UDP-alpha-D-xylose biosynthesis in Meloidogyne hapla

Class: Nucleotide-sugar biosynthesis. Proteins placed by automatic annotation (unreviewed entries).

Sub-pathway: UDP-alpha-D-xylose from UDP-alpha-D-glucuronate
Step 1 of 1: UDP-glucuronate decarboxylase (EC 4.1.1.35). Genes: A0A1I8BX04
  UDP-alpha-D-glucuronate + H(+) = UDP-alpha-D-xylose + CO2 [RHEA:23916]
